A KEGG organism pathway
Organism: Lysobacter auxotrophicus (Prokaryotes > Bacteria > other Gammaproteobacteria > Lysobacter)
Projected from a reference pathway through KEGG orthologs, so not all of it need apply to this organism.

[Reaction sequence 1 (genes listed for only part of it)]
1. Acetyl-CoA => Pyruvate. Reaction R01196 or R10866. No gene is listed for this step.
2. Pyruvate => Phosphoenolpyruvate. ATP + Pyruvate + H2O <=> AMP + Phosphoenolpyruvate + Orthophosphate (R00199, EC 2.7.9.2). Catalysed by pyruvate, water dikinase: ppsA (LA521A_15860).
3. Phosphoenolpyruvate => Oxaloacetate. Orthophosphate + Oxaloacetate <=> H2O + Phosphoenolpyruvate + CO2 (R00345, EC 4.1.1.31). Catalysed by phosphoenolpyruvate carboxylase: ppc (LA521A_35100).
4. Oxaloacetate => (S)-Malate. (S)-Malate + NAD+ <=> Oxaloacetate + NADH + H+ (R00342, EC 1.1.1.37). Catalysed by malate dehydrogenase: LA521A_09810.
5. (S)-Malate <=> Fumarate. (S)-Malate <=> Fumarate + H2O (R01082, EC 4.2.1.2). Catalysed by fumarate hydratase, class I: LA521A_22150; fumarate hydratase, class II: LA521A_14850.
6. Fumarate <=> Succinate. Quinone + Succinate <=> Hydroquinone + Fumarate (R02164, EC 1.3.5.1). Catalysed by succinate dehydrogenase flavoprotein subunit: sdhA (LA521A_21940); succinate dehydrogenase iron-sulfur subunit: LA521A_21930; succinate dehydrogenase cytochrome b subunit: sdhC (LA521A_21960); succinate dehydrogenase membrane anchor subunit: sdhD (LA521A_21950).
7. Succinate => Succinyl-CoA. ATP + Succinate + CoA <=> ADP + Orthophosphate + Succinyl-CoA (R00405, EC 6.2.1.5). Catalysed by succinyl-CoA synthetase alpha subunit: sucD (LA521A_07650); succinyl-CoA synthetase beta subunit: sucC (LA521A_07640).
8. Succinyl-CoA => 2-Oxoglutarate. Reaction R01197. No gene is listed for this step.
9. 2-Oxoglutarate => Isocitrate. Isocitrate + NADP+ <=> 2-Oxoglutarate + CO2 + NADPH + H+ (R00267, EC 1.1.1.42). Catalysed by isocitrate dehydrogenase: LA521A_36860.
10. Isocitrate => cis-Aconitate. Isocitrate <=> cis-Aconitate + H2O (R01900, EC 4.2.1.3). Catalysed by aconitate hydratase 2 / 2-methylisocitrate dehydratase: acnB (LA521A_20390); aconitate hydratase A / 2-methylisocitrate dehydratase: acnA (LA521A_20420).
11. cis-Aconitate => Citrate. Citrate <=> cis-Aconitate + H2O (R01325, EC 4.2.1.3). Catalysed by aconitate hydratase 2 / 2-methylisocitrate dehydratase: acnB; aconitate hydratase A / 2-methylisocitrate dehydratase: acnA.
12. Citrate => (3S)-Citryl-CoA. Reaction R01322. No gene is listed for this step.
13. (3S)-Citryl-CoA => Oxaloacetate + Acetyl-CoA. Reaction R00354. No gene is listed for this step.

[Further reactions]
Acetyl-CoA => Malonyl-CoA. ATP + Acetyl-CoA + HCO3- <=> ADP + Orthophosphate + Malonyl-CoA (R00742, EC 6.4.1.2). Catalysed by acetyl-CoA carboxylase, biotin carboxylase subunit: accC (LA521A_32450); acetyl-CoA carboxylase carboxyl transferase subunit alpha: LA521A_11480; acetyl-CoA carboxylase carboxyl transferase subunit beta: accD (LA521A_13540); acetyl-CoA carboxylase biotin carboxyl carrier protein: accB (LA521A_32440).
Acetoacetyl-CoA => Acetyl-CoA. 2 Acetyl-CoA <=> CoA + Acetoacetyl-CoA (R00238, EC 2.3.1.9). Catalysed by acetyl-CoA C-acetyltransferase: LA521A_23050, LA521A_36680.
10-Formyltetrahydrofolate => 5,10-Methenyltetrahydrofolate. 5,10-Methenyltetrahydrofolate + H2O <=> 10-Formyltetrahydrofolate + H+ (R01655, EC 3.5.4.9). Catalysed by methylenetetrahydrofolate dehydrogenase (NADP+) / methenyltetrahydrofolate cyclohydrolase: folD (LA521A_15760).
5,10-Methenyltetrahydrofolate => 5,10-Methylenetetrahydrofolate. 5,10-Methylenetetrahydrofolate + NADP+ <=> 5,10-Methenyltetrahydrofolate + NADPH (R01220, EC 1.5.1.5). Catalysed by methylenetetrahydrofolate dehydrogenase (NADP+) / methenyltetrahydrofolate cyclohydrolase: folD.
5,10-Methylenetetrahydrofolate => 5-Methyltetrahydrofolate. 5-Methyltetrahydrofolate + NAD+ <=> 5,10-Methylenetetrahydrofolate + NADH + H+ (R07168, EC 1.5.1.54). Catalysed by methylenetetrahydrofolate reductase (NADH): metF (LA521A_29990).
Acetate => Acetyl-CoA. ATP + Acetate + CoA <=> AMP + Diphosphate + Acetyl-CoA (R00235, EC 6.2.1.1). Catalysed by acetyl-CoA synthetase: acs (LA521A_02210).

This pathway is Carbon fixation pathways in prokaryotes - Lysobacter auxotrophicus.
KEGG pathway laux00720
Class: Metabolism > Energy metabolism
